Organism: Solanum tuberosum
Source: MapMan bin assignment (Mercator4 v7, UniTato)

Genes assigned to this bin (5):
Soltu.DM.01G024900 LOC102599311 Soltu.DM.02G015910 Soltu.DM.02G033180 Soltu.DM.10G011980

MapMan bin: Cellular respiration > oxidative phosphorylation > cytochrome c oxidase complex > core components > component *(COX5c)
Identifier: 2.4.5.1.5
Parent bin: Cellular respiration > oxidative phosphorylation > cytochrome c oxidase complex > core components
